Organism: Arachis ipaensis
Source: PlantRegMap
Method: promoter motif matches that lie in conserved elements or pass the FunTFBS conservation filter

Targets with a functional binding site (FunTFBS) (141):
Araip.04M1L, Araip.0D160, Araip.13JEH, Araip.1F20G, Araip.1J5DG, Araip.1N4XS, Araip.21924, Araip.29731, Araip.2YE6G, Araip.354H4, Araip.3E5FJ, Araip.3MN07, Araip.3MR67, Araip.3VS2F, Araip.3Y33J, Araip.4HB1I, Araip.4KS5C, Araip.5DF3C, Araip.61CY0, Araip.654RM, Araip.67E2P, Araip.6S5NP, Araip.78L40, Araip.84ACM, Araip.8L8DB,
Araip.8R9R2, Araip.8U4HL, Araip.8Y85E, Araip.91FU3, Araip.95777, Araip.95PVD, Araip.95TK4, Araip.98IUK, Araip.9WL53, Araip.AQ014, Araip.B14TB, Araip.B2GJZ, Araip.B2NBM, Araip.BD7KI, Araip.CK739, Araip.D4HBY, Araip.D6Q60, Araip.D9BED, Araip.DC4LL, Araip.E0W6R, Araip.E433Y, Araip.E6J0R, Araip.E7KJ4, Araip.EH80H, Araip.F3F2F,
Araip.F6883, Araip.F83CP, Araip.FU4GL, Araip.FZQ92, Araip.FZW6D, Araip.G982V, Araip.GK3PH, Araip.GVI8N, Araip.H08Z9, Araip.H17HS, Araip.H2VQG, Araip.H5C9H, Araip.HC3DT, Araip.IE287, Araip.IJN9D, Araip.IU8VZ, Araip.J2QMS, Araip.JBQ86, Araip.JJ685, Araip.JQ4TL, Araip.JW40W, Araip.K4K8V, Araip.K60J9, Araip.K8LVP, Araip.K9XF4,
Araip.KG67D, Araip.KM3IC, Araip.KU4XK, Araip.L02B7, Araip.L0N7J, Araip.L11FI, Araip.L1MJA, Araip.LH5JH, Araip.LL4QG, Araip.LL8C3, Araip.LY5JJ, Araip.LZH1S, Araip.M8PM2, Araip.M9QAF, Araip.MAZ6C, Araip.MD8TF, Araip.MLX7R, Araip.N37QM, Araip.NFF6I, Araip.NH9ZF, Araip.NL7RX, Araip.NP2I4, Araip.NWR3L, Araip.PI7NQ, Araip.Q0NBV,
Araip.Q4K8M, Araip.Q806M, Araip.QA40C, Araip.QGU80, Araip.R36GL, Araip.R3ZVW, Araip.RBM3P, Araip.RJ07Z, Araip.RJ6GF, Araip.RM2KP, Araip.RV1BG, Araip.S43AV, Araip.S51EU, Araip.S9W0Q, Araip.S9XVH, Araip.SAL6C, Araip.SKP9Y, Araip.T6FRX, Araip.T9DPL, Araip.TAN4A, Araip.TEJ1Y, Araip.TX47K, Araip.U4K5P, Araip.U4PSW, Araip.UAJ2D,
Araip.UW84M, Araip.W3I0N, Araip.WK3TC, Araip.WN95W, Araip.WNQ27, Araip.XXV1L, Araip.Y1XVN, Araip.Y6133, Araip.Y82BU, Araip.YF0MC, Araip.Z39NZ, Araip.Z436N, Araip.ZGK4D, Araip.ZQ78E, Araip.ZUI4X, Araip.ZVW3Y

Targets with a motif in a conserved element (578):
Araip.Z0LKW, Araip.Y8BCN, Araip.U1QS2, Araip.P095Q, Araip.VI4I7, Araip.R01M1, Araip.H09DN, Araip.840F4, Araip.JP2KL, Araip.0WD88, Araip.QNB65, Araip.F5ZQ4, Araip.WZ2Y5, Araip.L0UD1, Araip.P1QY3, Araip.4E7T0, Araip.PA4LD, Araip.F2FX9, Araip.M2R4N, Araip.C8XD3, Araip.UZ48U, Araip.BEV83, Araip.T3S70, Araip.XR05Z, Araip.433N9,
Araip.CL35K, Araip.X8LEZ, Araip.32G4J, Araip.W2EJQ, Araip.LQ56Y, Araip.PDS2Q, Araip.8R0Z7, Araip.90RCR, Araip.4E7WJ, Araip.W0E3Z, Araip.136VL, Araip.VPK3J, Araip.4G9JR, Araip.618IQ, Araip.TYP6R, Araip.KQ8YF, Araip.I5C9S, Araip.3NR4N, Araip.V2691, Araip.2UJ2H, Araip.0RS31, Araip.74S1F, Araip.8H2JA, Araip.07QVC, Araip.1A8BK,
Araip.DR5NH, Araip.AEB78, Araip.J0JMG, Araip.U5BY6, Araip.BW4SF, Araip.MF65Y, Araip.KNG8V, Araip.77I00, Araip.7KT8S, Araip.8F6W2, Araip.67C1Y, Araip.CY2KP, Araip.L0RYA, Araip.S13M1, Araip.L5UFI, Araip.7T58U, Araip.8CB5H, Araip.ZMB5P, Araip.E33F9, Araip.NG0MG, Araip.XA6QM, Araip.UL14Y, Araip.SH9B1, Araip.FRV37, Araip.H2SSN,
Araip.THH9K, Araip.SD1KN, Araip.FI5UZ, Araip.KCA5D, Araip.YY5JE, Araip.R952N, Araip.9AX2L, Araip.M7KCZ, Araip.HGD3E, Araip.L3XV2, Araip.Q8RZ8, Araip.75B8T, Araip.72WPA, Araip.M1RD0, Araip.VC2I3, Araip.UYT6N, Araip.44DMF, Araip.EJ1RQ, Araip.I5RQQ, Araip.02A5M, Araip.1N4JV, Araip.CIG87, Araip.I42G5, Araip.EF3MF, Araip.K222Y,
Araip.ITE41, Araip.X9PEU, Araip.7PM4L, Araip.9HJ5A, Araip.ZRG0G, Araip.91WJ2, Araip.P7GZ6, Araip.DB623, Araip.V6JQR, Araip.I55WQ, Araip.VP89G, Araip.J51D9, Araip.7T7AZ, Araip.X2DNI, Araip.L9ZIB, Araip.ZL4W1, Araip.CRY2M, Araip.F6G6S, Araip.87AI7, Araip.2I1EM, Araip.U12LM, Araip.627JR, Araip.W4QF8, Araip.LDX41, Araip.V03QF,
Araip.9JG3Y, Araip.0C951, Araip.3LR0U, Araip.5VL7B, Araip.S8GNH, Araip.W48PV, Araip.H8PD8, Araip.YZI83, Araip.7L3BE, Araip.6ZN25, Araip.U3VBH, Araip.3A1FX, Araip.V660H, Araip.W3FNL, Araip.UG42L, Araip.KY0TY, Araip.M32YC, Araip.JRQ56, Araip.V9KXJ, Araip.97PJH, Araip.8PW0Z, Araip.LJ0XR, Araip.A9HUB, Araip.3YS8U, Araip.J1P18,
Araip.J2UGU, Araip.KPI1D, Araip.YU7BP, Araip.78IBI, Araip.SGQ01, Araip.E5CV0, Araip.EFK2L, Araip.3X35T, Araip.Z19L1, Araip.GXP3N, Araip.A0QTQ, Araip.VYF9M, Araip.F92P4, Araip.SE9XW, Araip.63TEF, Araip.6L5G9, Araip.Q0MMZ, Araip.ESP4F, Araip.BK4FM, Araip.MMA9E, Araip.X2AYN, Araip.X7J6D, Araip.0Y0MB, Araip.IFP77, Araip.WRE4D,
Araip.2IF8M, Araip.H9FRA, Araip.39QP6, Araip.NPM90, Araip.WU7M8, Araip.K34KC, Araip.LTL9X, Araip.DM145, Araip.C7RM4, Araip.ZVU0Z, Araip.Z8WL1, Araip.XNF5V, Araip.LH6HR, Araip.2B2WU, Araip.6QX3D, Araip.1DM57, Araip.LHP98, Araip.39I6I, Araip.9I1X3, Araip.BN3HZ, Araip.K79DU, Araip.7WL61, Araip.K72EW, Araip.V3GZS, Araip.YPF2X,
Araip.KDH9N, Araip.EM9HZ, Araip.YN7KH, Araip.B7VXZ, Araip.J1M6A, Araip.NN4UF, Araip.80S6K, Araip.C4A9H, Araip.ADY7C, Araip.SS4HT, Araip.QJ6DW, Araip.PT4G7, Araip.9S6CK, Araip.TGD5D, Araip.1N91A, Araip.TRR5D, Araip.FB3KF, Araip.77QU1, Araip.H3ANA, Araip.9T0HK, Araip.0B4QP, Araip.PB4EQ, Araip.W6LCH, Araip.8A8CL, Araip.R44NW,
Araip.3NN3F, Araip.97MI9, Araip.7B4MK, Araip.KA626, Araip.83BUE, Araip.UKU7N, Araip.VNF24, Araip.PJ16E, Araip.05GPA, Araip.LF02X, Araip.N272T, Araip.J0Y2H, Araip.CIA8W, Araip.08T8K, Araip.4F3WA, Araip.TTH4T, Araip.NEM0P, Araip.53007, Araip.818VB, Araip.I0PWR, Araip.98K5I, Araip.75ZKC, Araip.ENB6Y, Araip.E3WPP, Araip.C60KQ,
Araip.PGL49, Araip.L7MAE, Araip.T7BFV, Araip.BUM43, Araip.5KD05, Araip.KR02V, Araip.QF04Q, Araip.VJB81, Araip.AC9PH, Araip.9A6T0, Araip.4T9ZS, Araip.IEF2F, Araip.7A35E, Araip.V7L8V, Araip.6AS3G, Araip.59ZNY, Araip.MTW6U, Araip.KW99G, Araip.F92RX, Araip.DUN4C, Araip.UX1FT, Araip.54XF5, Araip.CF810, Araip.Q5RAQ, Araip.Y3JJL,
Araip.D3BJQ, Araip.2PD44, Araip.Q9CSG, Araip.791QQ, Araip.74PVC, Araip.ZM27W, Araip.41G2G, Araip.2AN1Y, Araip.N2UTX, Araip.CSR2X, Araip.B8YL1, Araip.BFM45, Araip.PKN8E, Araip.B1UDK, Araip.DJZ2F, Araip.75CSJ, Araip.3JG6V, Araip.4Y1HZ, Araip.FJ2SH, Araip.YGD7F, Araip.M6017, Araip.KUX8J, Araip.QL2Q5, Araip.FW7GM, Araip.TTF23,
Araip.Y45KL, Araip.15EF2, Araip.U4S4B, Araip.1HV1C, Araip.Q2Z6R, Araip.22BPB, Araip.2F3A8, Araip.V6HHH, Araip.ZPK8F, Araip.2R8GF, Araip.F836A, Araip.79PKL, Araip.S5Q3A, Araip.HXN3H, Araip.1H048, Araip.C1D9S, Araip.SXW5Q, Araip.83CWY, Araip.MBD3G, Araip.14HTV, Araip.KLZ0I, Araip.RP0ET, Araip.W3BZX, Araip.80QVL, Araip.E5WKB,
Araip.GD3PG, Araip.T59TA, Araip.RRM92, Araip.LB8I8, Araip.E8HH4, Araip.I07ZK, Araip.N4SMD, Araip.VX7RG, Araip.8GW84, Araip.LNG41, Araip.F7XA8, Araip.W8189, Araip.A1XK8, Araip.6IK4X, Araip.2Y7I4, Araip.S0NAQ, Araip.X8TMK, Araip.NI3BX, Araip.R2E9Q, Araip.CCM9G, Araip.84K6K, Araip.T2824, Araip.M4UMJ, Araip.4TG4W, Araip.F9VNM,
Araip.JY0EG, Araip.L6J2Z, Araip.Q6EBX, Araip.V9EBZ, Araip.3V93V, Araip.211V1, Araip.CZ98B, Araip.0P7C7, Araip.T6DD9, Araip.B4DCW, Araip.TX4H4, Araip.HD6HE, Araip.7YB9B, Araip.7JX0P, Araip.2A729, Araip.8L8QE, Araip.9ZI4V, Araip.E15FG, Araip.G0KQK, Araip.1XA3H, Araip.JB4MA, Araip.Z0RAA, Araip.MSG33, Araip.W3HL3, Araip.RF6HA,
Araip.KW293, Araip.N7CYE, Araip.HC9B9, Araip.N34M8, Araip.XE9VH, Araip.R0L1R, Araip.CAI3H, Araip.U451Y, Araip.09U9X, Araip.B9KF3, Araip.4P1DQ, Araip.68H6I, Araip.0P2EC, Araip.F0GV6, Araip.P3GYJ, Araip.QI7I6, Araip.W9WM1, Araip.SN391, Araip.E7LQY, Araip.U7QL7, Araip.3G26Q, Araip.ANU1V, Araip.M5XI9, Araip.9208M, Araip.FKZ6T,
Araip.K5IQ5, Araip.LT8HC, Araip.PLB46, Araip.A5AHR, Araip.T90L8, Araip.V6V8W, Araip.V94JS, Araip.F9G27, Araip.Y6EQR, Araip.W5ZI5, Araip.CD04I, Araip.57U0F, Araip.Q1UQI, Araip.FNP9R, Araip.DK9DJ, Araip.R5GIS, Araip.6PA6C, Araip.9VV1K, Araip.SX347, Araip.H32PL, Araip.62GEG, Araip.J4QR2, Araip.J0C95, Araip.DRA2Q, Araip.PBL7E,
Araip.Q3C14, Araip.IAC4F, Araip.N1767, Araip.BGJ73, Araip.65MWM, Araip.A5Z2M, Araip.E5NHA, Araip.Q03WN, Araip.N0J29, Araip.NN2UQ, Araip.B817E, Araip.A8F2G, Araip.3B0US, Araip.M0I7V, Araip.HT0UB, Araip.XIB07, Araip.15KBK, Araip.0427K, Araip.BUF0S, Araip.H81H9, Araip.56JLH, Araip.M7RY3, Araip.IBG9E, Araip.J8YSH, Araip.2G3MC,
Araip.KA2YS, Araip.74RKK, Araip.BQL2U, Araip.DC2C3, Araip.00P1B, Araip.Z6IWN, Araip.MEU6J, Araip.ZP1N0, Araip.B9QVL, Araip.UI2R0, Araip.GTX28, Araip.8IR3I, Araip.YK09Y, Araip.FJ8IU, Araip.20KB9, Araip.30HRF, Araip.D71PR, Araip.2P7BE, Araip.EQB9T, Araip.UT1GL, Araip.18TUF, Araip.798H5, Araip.X17SE, Araip.FV068, Araip.C1VZN,
Araip.LW0B8, Araip.TQ7YN, Araip.17PBN, Araip.HSY5N, Araip.7KS0U, Araip.R5ECS, Araip.K0390, Araip.1E908, Araip.8AS8B, Araip.1Y0FU, Araip.ER0HK, Araip.VU1G7, Araip.98N5S, Araip.Z30L7, Araip.A2M1Q, Araip.30PP3, Araip.U4R4L, Araip.DEQ9Q, Araip.JXN07, Araip.HI7F2, Araip.E37BR, Araip.VSB0B, Araip.X362T, Araip.Q0ACF, Araip.8Z4AL,
Araip.VL1X7, Araip.ID8PQ, Araip.UD1ML, Araip.9BI0F, Araip.U5T65, Araip.12HCH, Araip.KLH55, Araip.NHV7V, Araip.VL06X, Araip.PU5EV, Araip.LB954, Araip.L094P, Araip.PGQ7W, Araip.X1YIB, Araip.9TT9H, Araip.RA8PB, Araip.IWX72, Araip.EU7DL, Araip.W2PG4, Araip.554QA, Araip.0U8TC, Araip.B4PWA, Araip.D15G9, Araip.V0G3S, Araip.M9H9S,
Araip.E2J0P, Araip.VN620, Araip.097ZM, Araip.HFG0I, Araip.AW9T2, Araip.70LL0, Araip.U4GR2, Araip.7B7WK, Araip.LE75L, Araip.2R8F4, Araip.S06PK, Araip.HV8FC, Araip.5MF6L, Araip.VU8GK, Araip.HTL3Q, Araip.RBN7C, Araip.92CSG, Araip.NHN1D, Araip.ND5LY, Araip.RN6JS, Araip.JEH3U, Araip.W495H, Araip.M5K02, Araip.V4CJV, Araip.C6EWH,
Araip.D7SMJ, Araip.JNJ91, Araip.T69DJ, Araip.N9ATD, Araip.8M10I, Araip.4263U, Araip.PG8JS, Araip.ZLC7F, Araip.BNZ9Z, Araip.AFT1V, Araip.0C3W7, Araip.XWH99, Araip.B6CZM, Araip.7Y0PA, Araip.95Z6M, Araip.8YV7L, Araip.NE3RP, Araip.NS167, Araip.T27HA, Araip.SG870, Araip.EI66G, Araip.ISM2C, Araip.ZU5H1, Araip.ZJ8ZP, Araip.4SN9W,
Araip.KUG1C, Araip.LMI31, Araip.64YIE

Regulon: Araip.BW4SF targets
